Organism: Georgenia thermotolerans. Proteins placed by automatic annotation (unreviewed entries).

Sub-pathway: 5-oxo-4,5-dihydro-2-furylacetate from catechol
Step 3 of 3: muconolactone Delta-isomerase (EC 5.3.3.4). Genes: catC (GB883_03645, A0A7J5UT73), GB883_01245 (A0A7J5UUC0)
  (S)-muconolactone = (4,5-dihydro-5-oxofuran-2-yl)-acetate [RHEA:12348]

Pathway: beta-ketoadipate pathway (aromatic compound metabolism) in Georgenia thermotolerans.
